Organism: Homo sapiens

Predicted complexes listed under this subunit:
[this subunit], TRPM3 [hu.MAP3]
[this subunit], C5orf22 [hu.MAP3]
NOBOX, [this subunit], FOXE3, C5orf22 [hu.MAP3]

Subunit: OSM